Organism: archaeon GW2011 AR15, genome GCA_000830295.1 (Other_Archaea); 1 of 12 orthologous groups of one pathway present.

- ThiF, Molybdopterin biosynthesis adenylyltransferase (COG0476; EC 2.7.7.80): QT06_C0001G0176 (AJF61024.1, 463 aa), QT06_C0001G0585 (AJF61425.1, 318 aa), QT06_C0001G1310 (AJF62123.1, 510 aa)
Not found in this genome: ModA (COG0725), ModB (COG4149), ModC (COG4148), MoaA (COG2896), MoaC (COG0315), MoaE (COG0314), MoaD (COG1977), MobA (COG0746), MobB (COG1763), MoeA (COG0303), MoaB (COG0521)

Pathway or system: Molybdopterin biosynthesis.
